Cysteine degradation

Organism: Galdieria sulphuraria
Source: Plant Reactome R-GSU-1119612; GO: L-cysteine catabolic process (GO:0019448)

Inferred computationally, by protein orthology, from the curated rice pathway; names of forms and residue numbers follow that pathway's proteins.

Parent pathway: Amino acid catabolism

Steps (the source gives no order; links and order are inferred where one step's product is used by another):

1. Formation of sulfite
Reaction: S-sulfanylglutathione + H2O + O2 => sulfite(2-) + GSH
Takes place in: mitochondrial matrix
Enzyme or catalyst: Gasu_08440, sulfur dioxygenase activity (EC 1.13.11.18)
Where:
  GSH = glutathione
Next: step 2

2. Conversion of sulfite to sulfate
Reaction: H2O + sulfite(2-) + O2 => H2O2 + SO4(2-)
Takes place in: mitochondrial matrix
Enzyme or catalyst: Gasu_55380, sulfite oxidase activity (EC 1.8.3.1)
Where:
  SO4(2-) = sulfate

3. Conversion of L-Cys to L-Ala
Reaction: a protein L-cysteine + L-Cys => L-Ala + a protein-S-sulfanylcysteine
Takes place in: mitochondrial matrix
Enzyme or catalyst: Gasu_51770, cysteine desulfurase activity (EC 2.8.1.7)
Where:
  L-Cys = L-cysteine zwitterion
  L-Ala = L-alanine zwitterion

4. Conversion of 3-mercaptopyruvate to pyruvate
Reaction: 3MPYR + HCN => HSCN + PYR
Takes place in: mitochondrial matrix
Enzyme or catalyst: Gasu_60440 [cytosol], 3-mercaptopyruvate sulfurtransferase activity (EC 2.8.1.2)
Where:
  3MPYR = 3-mercaptopyruvate
  HCN = hydrogen cyanide
  HSCN = thiocyanate
  PYR = pyruvate

Members (4): Gasu_08440, Gasu_51770, Gasu_55380, Gasu_60440